Pathway: Pentose and glucuronate interconversions - Nocardioides coralli
KEGG pathway ncq00040
Organism: Nocardioides coralli (Prokaryotes > Bacteria > Actinomycetota > Nocardioides)
The steps and any description are KEGG's general ones. This genome's genes are matched to them by orthology.
Class: Metabolism > Carbohydrate metabolism

Reactions:
* D-Glucose 1-phosphate => UDP-glucose. UTP + D-Glucose 1-phosphate <=> Diphosphate + UDP-glucose (R00289, EC 2.7.7.9). Catalysed by UTP--glucose-1-phosphate uridylyltransferase: K6T13_02515.
* D-Ribulose 5-phosphate <=> D-Xylulose 5-phosphate (R01529, EC 5.1.3.1). Catalysed by ribulose-phosphate 3-epimerase: rpe (K6T13_07780).
